One subsystem of EMBL GEMs Pseudomonas litoralis 2SM5, a genome-scale metabolic model of Pseudomonas litoralis 2SM5: 3 reactions and 7 genes.
The model file names no subsystems; reactions are grouped by the subsystem or pathway that their identifiers have in BiGG, VMH, KEGG or MetaCyc, so a group may be only a fragment of its pathway.

- FAD + Glycerol 3-phosphate → Dihydroxyacetone phosphate + FADH2 in the cytosol. Glycerol-3-phosphate dehydrogenase (FAD) (EC 1.1.99.5), encoded by WP_090273656.1 or WP_090274012.1.
- Myo-Inositol + NAD+ → H+ + NADH + 2-Inosose in the cytosol. Inositol 2-dehydrogenase (EC 1.1.1.18), encoded by WP_090272055.1.
- Acetoacetate + Succinyl-CoA → Acetoacetyl-CoA + Succinate in the cytosol. 3-oxoacid CoA-transferase (Succinyl-CoA: acetoacetate) (EC 2.8.3.5), encoded by WP_090274995.1 or WP_090274997.1 or (WP_074779720.1 and WP_090274924.1) or (WP_074779720.1 and WP_090274995.1) or (WP_090274924.1 and WP_090274997.1).

Subsystem: Central Metabolism